Organism: Galdieria sulphuraria
Source: MapMan bin assignment (Mercator4 X4, Ensembl Plants 39)

Genes assigned to this bin (1):
- Gasu_10640 (peroxisomal targeting signal type 1 (PTS1) receptor PEX5-like protein)

MapMan bin: Protein translocation > peroxisome > importomer translocation system > cargo-receptor system > Pex5 component
Identifier: 23.4.1.1.1
Parent bin: Protein translocation > peroxisome > importomer translocation system > cargo-receptor system
